Organism: Oropetium thomaeum
Source: OthomaeumCyc enzyme list, placed on PMN pathways by enzyme name (computationally predicted pathway/genome database)

Steps:
1. a CDP-diacylglycerol + myo-inositol => a 1-phosphatidyl-1D-myo-inositol + CMP + H+ (EC 2.7.8.11)
   enzyme: phosphatidylinositol synthase, encoded by Oropetium_20150105_08732, Oropetium_20150105_15638, Oropetium_20150105_15637
2. a 1-phosphatidyl-1D-myo-inositol + ATP => a 1-phosphatidyl-1D-myo-inositol 4-phosphate + ADP + H+ (EC 2.7.1.67)
   enzyme: phosphatidylinositol 4-kinase, encoded by Oropetium_20150105_05603, Oropetium_20150105_02010, Oropetium_20150105_16091, Oropetium_20150105_16092, Oropetium_20150105_09213, Oropetium_20150105_09145, Oropetium_20150105_09643, Oropetium_20150105_04049, Oropetium_20150105_08023, Oropetium_20150105_08021, Oropetium_20150105_08022, Oropetium_20150105_06775
3. a 1-phosphatidyl-1D-myo-inositol 4-phosphate + ATP => a 1-phosphatidyl-1D-myo-inositol 4,5-bisphosphate + ADP + H+ (EC 2.7.1.68)
   enzyme: phosphatidylinositol 4 phosphate 5 kinase, encoded by Oropetium_20150105_05701, Oropetium_20150105_20071, Oropetium_20150105_10317, Oropetium_20150105_15089, Oropetium_20150105_04694, Oropetium_20150105_10979, Oropetium_20150105_19602, Oropetium_20150105_08062, Oropetium_20150105_08085, Oropetium_20150105_06437, Oropetium_20150105_27813, Oropetium_20150105_20420, Oropetium_20150105_00766
4. a 1-phosphatidyl-1D-myo-inositol 5-phosphate + ATP => a 1-phosphatidyl-1D-myo-inositol 4,5-bisphosphate + ADP + H+ (EC 2.7.1.149)
   no enzyme is linked to this step in the database
5. a 1-phosphatidyl-1D-myo-inositol 4,5-bisphosphate + H2O => a 1,2-diacyl-sn-glycerol + D-myo-inositol (1,4,5)-trisphosphate + H+ (EC 3.1.4.11)
   enzyme: 1-phosphatidylinositol-4,5-bisphosphate phosphodiesterase, encoded by Oropetium_20150105_10116, Oropetium_20150105_22214, Oropetium_20150105_22215, Oropetium_20150105_15405, Oropetium_20150105_25925, Oropetium_20150105_00989
   follows step 3

Genes (34): Oropetium_20150105_08732, Oropetium_20150105_15638, Oropetium_20150105_15637, Oropetium_20150105_05603, Oropetium_20150105_02010, Oropetium_20150105_16091, Oropetium_20150105_16092, Oropetium_20150105_09213, Oropetium_20150105_09145, Oropetium_20150105_09643, Oropetium_20150105_04049, Oropetium_20150105_08023, Oropetium_20150105_08021, Oropetium_20150105_08022, Oropetium_20150105_06775, Oropetium_20150105_05701, Oropetium_20150105_20071, Oropetium_20150105_10317, Oropetium_20150105_15089, Oropetium_20150105_04694, Oropetium_20150105_10979, Oropetium_20150105_19602, Oropetium_20150105_08062, Oropetium_20150105_08085, Oropetium_20150105_06437, Oropetium_20150105_27813, Oropetium_20150105_20420, Oropetium_20150105_00766, Oropetium_20150105_10116, Oropetium_20150105_22214, Oropetium_20150105_22215, Oropetium_20150105_15405, Oropetium_20150105_25925, Oropetium_20150105_00989

This is the pathway D-myo-inositol (1,4,5)-trisphosphate biosynthesis

Identifier: PWY-6351
Synonyms: IP3 biosynthesis
Pathway class: Cyclitol Biosynthesis
Linked pathways: D-myo-inositol (1,4,5)-trisphosphate -> D-myo-inositol (1,3,4)-trisphosphate biosynthesis; myo-inositol -> myo-inositol biosynthesis
Evidence in the reference record: computational

Summary (from the reference record of this pathway):
General Background myo-Inositol-containing phospholipids play an important role in the control of cellular functions within eukaryotic cells, being part of the intracellular signal transductions pathways from various regulators, including hormones, neurotransmitters, growth factors, and serum [PMID 164246]. When these regulators interact with their receptors in cell membranes, they induce the hydrolysis of certain phosphoinositides to produce second messenger molecules. A particularly important reaction is the cleavage of 1-phosphatidyl-1D-myo-inositol 4,5-bisphosphate, which produces two important secondary messaengers. One of the cleavage products, D-myo-inositol (1,4,5)-trisphosphate, mobilizes Ca2+ ions from intracellular vesicular stores [PMID 6605482, 6146314] while the other product, 1,2-diacyl-sn-glycerol, activates protein kinase C [PMID 438153, 6232463], resulting in a variety of biochemical and pharmacological responses. The second messengers derived from inositol phospholipids are crucial for initiation of cellular activation, proliferation, differentiation and apoptosis. Variability in the sensitivity of individual receptors to D-myo-inositol (1,4,5)-trisphosphate is a key factor that determines whether transient fluxes of Ca2+ release are destined to remain a localized phenomenon, or instead are recruited to produce calcium waves that sweep across the cell. About This Pathway Phosphatidylinositol is synthesized from CDP-diacylglycerol and myo-inositol by phosphatidylinositol synthase. This compound can be phosphorylated by several kinases. In this pathway, it is converted by phosphatidylinositol 4-kinase enzymes to phosphatidylinositol 4-phosphate, which is phosphorylated again by phosphatidylinositol-4-phosphate 5-kinases to form phosphatidylinositol 4,5-bisphosphate. Even though it has been shown that phosphatidylinositol 4,5-bisphosphate is also synthesized from phosphatidylinositol 5-phosphate [PMID 9367159], it is generally accepted that the majority of the phosphatidylinositol 4,5-bisphosphate in mammalian cells comes from phosphatidylinositol 4-phosphate phosphorylation [PMID 12897244]. The last step in this pathway, which is the most important, is catalyzed by phospholipase C enzymes. These enzymes, acting in response to receptor activation, cleave phosphatidylinositol-4,5-bisphosphate to 1,2-diacylglycerol (DAG) and D-myo-inositol (1,4,5)-trisphosphate (IP3). This signal transduction pathway is common to all eukaryotes, and these enzymes are found from yeast to mammals [PMID 4301226]. However, while yeast only have one or two isoform for each enzyme, mammals have very many isoforms (not all of which are presented here) that are expressed in different tissues and under different circumstances. The presence of so many isoforms enables the transducton of multiple signals without interference in complex networks of signaling cascades that are not yet well understood [PMID 18341203]. For example, humans have at least four isoforms of phosphatidylinositol 4-kinase, four isoforms of phosphatidylinositol-4-phosphate 5-kinase, and eleven isoforms of phospholipase C enzymes that belong to at least six distinct classes [PMID 11395409, 12117804, 17895620].
